Organism: Perkinsus olseni. Proteins placed by automatic annotation (unreviewed entries).

Sub-pathway: D-glyceraldehyde 3-phosphate and acetaldehyde from 2-deoxy-alpha-D-ribose 1-phosphate
Step 2 of 2: deoxyribose-phosphate aldolase (EC 4.1.2.4). Genes: FOZ63_007464 (A0A7J6PRB0)
  2-deoxy-D-ribose 5-phosphate = D-glyceraldehyde 3-phosphate + acetaldehyde [RHEA:12821]

Not placed at a step:
Other members. Genes: FOZ63_018666 (A0A7J6TGZ4)

Pathway: 2-deoxy-D-ribose 1-phosphate degradation (carbohydrate degradation) in Perkinsus olseni.
